L-isoleucine biosynthesis in Mycetocola zhujimingii

Class: Amino-acid biosynthesis. Proteins placed by automatic annotation (unreviewed entries).

Sub-pathway: L-isoleucine from 2-oxobutanoate
Step 1 of 4: acetolactate synthase (EC 2.2.1.6). Genes: DF223_03205 (A0A2U1THI7), DF223_03200 (A0A2U1THK1)
  2 pyruvate + H(+) = (2S)-2-acetolactate + CO2 [RHEA:25249]
Step 2 of 4: ketol-acid reductoisomerase (NADP(+)) (EC 1.1.1.86); ketol-acid reductoisomerase [NAD(P)(+)] (EC 1.1.1.383). Genes: ilvC (DF223_03195, A0A2U1THI6)
  (2R)-2,3-dihydroxy-3-methylbutanoate + NADP(+) = (2S)-2-acetolactate + NADPH + H(+) [RHEA:22068]
  (2R,3R)-2,3-dihydroxy-3-methylpentanoate + NADP(+) = (S)-2-ethyl-2-hydroxy-3-oxobutanoate + NADPH + H(+) [RHEA:13493]
Step 3 of 4: dihydroxy-acid dehydratase (EC 4.2.1.9). Genes: ilvD (DF223_03210, A0A2U1THN8)
  (2R)-2,3-dihydroxy-3-methylbutanoate = 3-methyl-2-oxobutanoate + H2O [RHEA:24809]
  (2R,3R)-2,3-dihydroxy-3-methylpentanoate = (S)-3-methyl-2-oxopentanoate + H2O [RHEA:27694]
Step 4 of 4: branched-chain-amino-acid transaminase (EC 2.6.1.42). Genes: DF223_03155 (A0A2U1THH7)
  L-valine + 2-oxoglutarate = 3-methyl-2-oxobutanoate + L-glutamate [RHEA:24813]
  L-isoleucine + 2-oxoglutarate = (S)-3-methyl-2-oxopentanoate + L-glutamate [RHEA:24801]
  L-leucine + 2-oxoglutarate = 4-methyl-2-oxopentanoate + L-glutamate [RHEA:18321]
